EMBL GEMs Magnetovibrio blakemorei MV 1: Lysine biosynthesis
Organism: Magnetovibrio blakemorei MV 1
3 reactions and 2 genes.
The model file names no subsystems; reactions are grouped by the subsystem or pathway that their identifiers have in BiGG, VMH, KEGG or MetaCyc, so a group may be only a fragment of its pathway.

1. L-2,3,4,5-tetrahydrodipicolinate N2-acetyltransferase, EC 2.3.1.89
   Acetyl-CoA + H2O + 2,3,4,5-Tetrahydrodipicolinate => CoA + N-Acetyl-L-2-amino-6-oxopimelate  (cytosol)
   Genes: WP_069958269.1

2. E N-acetyl-L,L-diaminopimelate aminotransferase, EC 2.6.1.-
   L-Glutamate + N-Acetyl-L-2-amino-6-oxopimelate <=> 2-Oxoglutarate + N6-Acetyl-LL-2,6-diaminoheptanedioate  (cytosol)
   Genes: WP_069956691.1

3. N-acetyl-L,L-diaminopimelate deacetylase, EC 3.5.1.47
   H2O + N6-Acetyl-LL-2,6-diaminoheptanedioate <=> LL-2,6-Diaminoheptanedioate + Acetate  (cytosol)

Genes: WP_069956691.1, WP_069958269.1